Lipopolysaccharide biosynthesis in Sphingomonas piscis

Class: Bacterial outer membrane biogenesis. Proteins placed by automatic annotation (unreviewed entries).

Member: 3-deoxy-8-phosphooctulonate synthase (EC 2.5.1.55). Genes: kdsA (G7077_03320, A0A6G7YT48)
  D-arabinose 5-phosphate + phosphoenolpyruvate + H2O = 3-deoxy-alpha-D-manno-2-octulosonate-8-phosphate + phosphate [RHEA:14053]
